Organism: Oryza sativa Japonica Group
Source: MapMan bin assignment (MapMan store resource 541)

Genes assigned to this bin (2):
- LOC4338527 (lysophospholipid acyltransferase LPEAT1)
- LOC4342043 (lysophospholipid acyltransferase LPEAT2)

MapMan bin: Lipid metabolism > glycerolipid metabolism > phosphatidylethanolamine biosynthesis > lyso-phosphatidylethanolamine acyltransferase (LPEAT)
Identifier: 5.2.4.4
Parent bin: Lipid metabolism > glycerolipid metabolism > phosphatidylethanolamine biosynthesis
